# Phenylalanine, tyrosine and tryptophan biosynthesis - Paraburkholderia acidiphila
KEGG pathway pacp00400
Organism: Paraburkholderia acidiphila (Prokaryotes > Bacteria > Betaproteobacteria > Paraburkholderia)
The steps and any description are KEGG's general ones. This genome's genes are matched to them by orthology.
Class: Metabolism > Amino acid metabolism

## Shikimate pathway, phosphoenolpyruvate + erythrose-4P => chorismate (module M00022, complete in this genome)
1) Phosphoenolpyruvate + D-Erythrose 4-phosphate => 2-Dehydro-3-deoxy-D-arabino-heptonate 7-phosphate. Phosphoenolpyruvate + D-Erythrose 4-phosphate + H2O <=> 2-Dehydro-3-deoxy-D-arabino-heptonate 7-phosphate + Orthophosphate (R01826, EC 2.5.1.54). Catalysed by 3-deoxy-7-phosphoheptulonate synthase: aroG (FAZ97_02460), FAZ97_20500.
2) 2-Dehydro-3-deoxy-D-arabino-heptonate 7-phosphate => 3-Dehydroquinate. 2-Dehydro-3-deoxy-D-arabino-heptonate 7-phosphate <=> 3-Dehydroquinate + Orthophosphate (R03083, EC 4.2.3.4). Catalysed by 3-dehydroquinate synthase: aroB (FAZ97_12935).
3) 3-Dehydroquinate <=> 3-Dehydroshikimate. 3-Dehydroquinate <=> 3-Dehydroshikimate + H2O (R03084, EC 4.2.1.10). Catalysed by 3-dehydroquinate dehydratase II: aroQ (FAZ97_12140), FAZ97_28150, aroQ (FAZ97_31930).
4) 3-Dehydroshikimate <=> Shikimate. Shikimate + NADP+ <=> 3-Dehydroshikimate + NADPH + H+ (R02413, EC 1.1.1.25). Catalysed by shikimate dehydrogenase: aroE (FAZ97_12110).
5) Shikimate => Shikimate 3-phosphate. ATP + Shikimate <=> ADP + Shikimate 3-phosphate (R02412, EC 2.7.1.71). Catalysed by shikimate kinase: aroK (FAZ97_12940).
6) Shikimate 3-phosphate <=> 5-O-(1-Carboxyvinyl)-3-phosphoshikimate. Phosphoenolpyruvate + Shikimate 3-phosphate <=> Orthophosphate + 5-O-(1-Carboxyvinyl)-3-phosphoshikimate (R03460, EC 2.5.1.19). Catalysed by 3-phosphoshikimate 1-carboxyvinyltransferase: aroA (FAZ97_10250).
7) 5-O-(1-Carboxyvinyl)-3-phosphoshikimate => Chorismate. 5-O-(1-Carboxyvinyl)-3-phosphoshikimate <=> Chorismate + Orthophosphate (R01714, EC 4.2.3.5). Catalysed by chorismate synthase: aroC (FAZ97_05145).

## Tryptophan biosynthesis, chorismate => tryptophan (module M00023, complete in this genome)
1) Chorismate => Anthranilate. Chorismate + Ammonia <=> Anthranilate + Pyruvate + H2O (R00985, EC 4.1.3.27). Catalysed by anthranilate synthase component I: FAZ97_12520; anthranilate synthase component II: FAZ97_12525. Alternatively: Chorismate + L-Glutamine <=> Anthranilate + Pyruvate + L-Glutamate (R00986, EC 4.1.3.27). Catalysed by anthranilate synthase component I: FAZ97_12520; anthranilate synthase component II: FAZ97_12525.
2) Anthranilate <=> N-(5-Phospho-D-ribosyl)anthranilate. N-(5-Phospho-D-ribosyl)anthranilate + Diphosphate <=> Anthranilate + 5-Phospho-alpha-D-ribose 1-diphosphate (R01073, EC 2.4.2.18). Catalysed by anthranilate phosphoribosyltransferase: trpD (FAZ97_12530).
3) N-(5-Phospho-D-ribosyl)anthranilate <=> 1-(2-Carboxyphenylamino)-1-deoxy-D-ribulose 5-phosphate (R03509, EC 5.3.1.24). Catalysed by phosphoribosylanthranilate isomerase: FAZ97_22250.
4) 1-(2-Carboxyphenylamino)-1-deoxy-D-ribulose 5-phosphate <=> Indoleglycerol phosphate. 1-(2-Carboxyphenylamino)-1-deoxy-D-ribulose 5-phosphate <=> Indoleglycerol phosphate + CO2 + H2O (R03508, EC 4.1.1.48). Catalysed by indole-3-glycerol phosphate synthase: trpC (FAZ97_12535).
5) Indoleglycerol phosphate <=> L-Tryptophan. L-Serine + Indoleglycerol phosphate <=> L-Tryptophan + D-Glyceraldehyde 3-phosphate + H2O (R02722, EC 4.2.1.20). Catalysed by tryptophan synthase alpha chain: FAZ97_22235; tryptophan synthase beta chain: trpB (FAZ97_22245).

## Phenylalanine biosynthesis, chorismate => phenylpyruvate => phenylalanine (module M00024, complete in this genome)
1) Chorismate <=> Prephenate (R01715, EC 5.4.99.5). Catalysed by chorismate mutase: FAZ97_10460; chorismate mutase / prephenate dehydratase: pheA (FAZ97_10265).
2) Prephenate => Phenylpyruvate. Prephenate <=> Phenylpyruvate + H2O + CO2 (R01373, EC 4.2.1.51, 4.2.1.91). Catalysed by cyclohexadienyl dehydratase: FAZ97_14065; chorismate mutase / prephenate dehydratase: pheA.
3) Phenylpyruvate <=> L-Phenylalanine. L-Phenylalanine + 2-Oxoglutarate <=> Phenylpyruvate + L-Glutamate (R00694, EC 2.6.1.1, 2.6.1.57, 2.6.1.9). Catalysed by aspartate aminotransferase: FAZ97_16750; histidinol-phosphate aminotransferase: FAZ97_01465, FAZ97_10260, FAZ97_12790; aromatic-amino-acid transaminase: FAZ97_06460, FAZ97_09110.

## Tyrosine biosynthesis, chorismate => HPP => tyrosine (module M00025, complete in this genome)
1) Chorismate <=> Prephenate. Reaction R01715 (FAZ97_10460, pheA), as in step 1 of module M00024.
2) Prephenate <=> 3-(4-Hydroxyphenyl)pyruvate. Prephenate + NAD+ <=> 3-(4-Hydroxyphenyl)pyruvate + CO2 + NADH + H+ (R01728, EC 1.3.1.12). Catalysed by prephenate dehydrogenase: FAZ97_10255.
3) 3-(4-Hydroxyphenyl)pyruvate <=> L-Tyrosine. L-Tyrosine + 2-Oxoglutarate <=> 3-(4-Hydroxyphenyl)pyruvate + L-Glutamate (R00734, EC 2.6.1.1, 2.6.1.57, 2.6.1.9). Catalysed by aspartate aminotransferase: FAZ97_16750; histidinol-phosphate aminotransferase: FAZ97_01465, FAZ97_10260, FAZ97_12790; aromatic-amino-acid transaminase: FAZ97_06460, FAZ97_09110.

## Further reactions
- Prephenate => L-Arogenate. Oxaloacetate + L-Arogenate <=> L-Aspartate + Prephenate (R01731, EC 2.6.1.57). Catalysed by aromatic-amino-acid transaminase: FAZ97_06460, FAZ97_09110.
- L-Arogenate => L-Phenylalanine. L-Arogenate <=> L-Phenylalanine + H2O + CO2 (R00691, EC 4.2.1.51, 4.2.1.91). Catalysed by cyclohexadienyl dehydratase: FAZ97_14065; chorismate mutase / prephenate dehydratase: pheA.
- 3-Dehydroshikimate => 3,4-Dihydroxybenzoate. 3-Dehydroshikimate <=> 3,4-Dihydroxybenzoate + H2O (R01627, EC 4.2.1.118). Catalysed by 3-dehydroshikimate dehydratase: FAZ97_31935.
- Shikimate <=> 3-Dehydroshikimate. Shikimate + NAD+ <=> 3-Dehydroshikimate + NADH + H+ (R06847, EC 1.1.1.24). Catalysed by quinate/shikimate dehydrogenase (NAD+): FAZ97_31925.
- Indoleglycerol phosphate <=> Indole. Indoleglycerol phosphate <=> Indole + D-Glyceraldehyde 3-phosphate (R02340, EC 4.2.1.20). Catalysed by tryptophan synthase alpha chain: FAZ97_22235; tryptophan synthase beta chain: trpB.
- Indole => L-Tryptophan. L-Serine + Indole <=> L-Tryptophan + H2O (R00674, EC 4.2.1.20). Catalysed by tryptophan synthase alpha chain: FAZ97_22235; tryptophan synthase beta chain: trpB.
- L-Phenylalanine => L-Tyrosine. Tetrahydrobiopterin + L-Phenylalanine + Oxygen <=> Dihydrobiopterin + L-Tyrosine + H2O (R01795, EC 1.14.16.1). Catalysed by phenylalanine-4-hydroxylase: FAZ97_14220.
- Quinate <=> 3-Dehydroquinate. Quinate + NAD+ <=> 3-Dehydroquinate + NADH + H+ (R01872, EC 1.1.1.24). Catalysed by quinate/shikimate dehydrogenase (NAD+): FAZ97_31925.

## Modules complete in this genome
- Shikimate pathway, phosphoenolpyruvate + erythrose-4P => chorismate (M00022)
- Tryptophan biosynthesis, chorismate => tryptophan (M00023)
- Phenylalanine biosynthesis, chorismate => phenylpyruvate => phenylalanine (M00024)
- Tyrosine biosynthesis, chorismate => HPP => tyrosine (M00025)
